L-lysine biosynthesis via DAP pathway in Ignatzschineria indica

Class: Amino-acid biosynthesis. Proteins placed by automatic annotation (unreviewed entries).

Sub-pathway: (S)-tetrahydrodipicolinate from L-aspartate
Step 1 of 4: aspartate kinase (EC 2.7.2.4). Genes: DC082_03900 (A0A2U2AN97)
  L-aspartate + ATP = 4-phospho-L-aspartate + ADP [RHEA:23776]
Step 2 of 4: aspartate-semialdehyde dehydrogenase (EC 1.2.1.11). Genes: asd (DC082_02370, A0A2U2AML8)
  L-aspartate 4-semialdehyde + phosphate + NADP(+) = 4-phospho-L-aspartate + NADPH + H(+) [RHEA:24284]
Step 3 of 4: 4-hydroxy-tetrahydrodipicolinate synthase (EC 4.3.3.7). Genes: dapA (DC082_04275, A0A2U2ANG3), dapA (DC082_05580, A0A2U2AP54)
  L-aspartate 4-semialdehyde + pyruvate = (2S,4S)-4-hydroxy-2,3,4,5-tetrahydrodipicolinate + H2O + H(+) [RHEA:34171]
Step 4 of 4: 4-hydroxy-tetrahydrodipicolinate reductase (EC 1.17.1.8). Genes: dapB (DC082_08870, A0A2U2AJF6)
  (S)-2,3,4,5-tetrahydrodipicolinate + NAD(+) + H2O = (2S,4S)-4-hydroxy-2,3,4,5-tetrahydrodipicolinate + NADH + H(+) [RHEA:35323]
  (S)-2,3,4,5-tetrahydrodipicolinate + NADP(+) + H2O = (2S,4S)-4-hydroxy-2,3,4,5-tetrahydrodipicolinate + NADPH + H(+) [RHEA:35331]

Sub-pathway: DL-2,6-diaminopimelate from (S)-tetrahydrodipicolinate
Step 1 of 1: diaminopimelate dehydrogenase (EC 1.4.1.16). Genes: DC082_05325 (A0A2U2AP48)
  meso-2,6-diaminopimelate + NADP(+) + H2O = (S)-2-amino-6-oxoheptanedioate + NH4(+) + NADPH + H(+) [RHEA:13561]

Sub-pathway: L-lysine from DL-2,6-diaminopimelate
Step 1 of 1: diaminopimelate decarboxylase (EC 4.1.1.20). Genes: lysA (DC082_09780, A0A2U2AI61)
  meso-2,6-diaminopimelate + H(+) = L-lysine + CO2 [RHEA:15101]
